Hydrogen sulfide biosynthesis in Phyllobacterium endophyticum

Class: Sulfur metabolism. Proteins placed by automatic annotation (unreviewed entries).

Sub-pathway: sulfite from sulfate
Step 1 of 3: sulfate adenylyltransferase (EC 2.7.7.4). Genes: cysD (CU100_06865, A0A2P7B1P7)
  sulfate + ATP + H(+) = adenosine 5'-phosphosulfate + diphosphate [RHEA:18133]
Step 1 of 3: sulfate adenylyltransferase (EC 2.7.7.4); adenylyl-sulfate kinase (EC 2.7.1.25). Genes: cysC (CU100_06870, A0A2P7B1Q5)
  sulfate + ATP + H(+) = adenosine 5'-phosphosulfate + diphosphate [RHEA:18133]
  adenosine 5'-phosphosulfate + ATP = 3'-phosphoadenylyl sulfate + ADP + H(+) [RHEA:24152]
